One subsystem of Afu_draft (panAsp-GEM), a genome-scale metabolic model of Aspergillus fumigatus: 3 reactions and 2 genes.
The model file names no subsystems; reactions are grouped by the subsystem or pathway that their identifiers have in BiGG, VMH, KEGG or MetaCyc, so a group may be only a fragment of its pathway.

reaction | equation | compartment | EC | gene rule | PMID
caffeine:oxygen oxidoreductase (N3-demethylating) | NADPH + oxygen + caffeine -> NADP(+) + H2O + formaldehyde + paraxanthine | cytoplasm | 1.14.13.179, 1.14.14.1 | cluster_1090 | -
aryl-4-monooxygenase | H2O + paraxanthine -> 1,7-dimethylurate | cytoplasm | 1.14.13.-, 1.14.14.1 | cluster_1090 | -
1,3,7-trimethylurate oxidase | 2 H2O + oxygen + 1,3,7-trimethylurate -> CO2 + H2O2 + 3,6,8-trimethylallantoin | cytoplasm | 1.7.3.3 | cluster_11869 | -

Genes: cluster_1090, cluster_11869

Subsystem: Caffeine metabolism